Ubiquinone biosynthesis in Botrytis elliptica

Class: Cofactor biosynthesis. Proteins placed by automatic annotation (unreviewed entries).

Member: 2-methoxy-6-polyprenyl-1,4-benzoquinol methylase (EC 2.1.1.201). Genes: COQ5 (BELL_0367g00040, A0A4Z1JIN5)
  a 2-methoxy-6-(all-trans-polyprenyl)benzene-1,4-diol + S-adenosyl-L-methionine = a 5-methoxy-2-methyl-3-(all-trans-polyprenyl)benzene-1,4-diol + S-adenosyl-L-homocysteine + H(+) [RHEA:28286]
Member: 3-demethylubiquinol 3-O-methyltransferase (EC 2.1.1.64); polyprenyldihydroxybenzoate methyltransferase (EC 2.1.1.114). Genes: COQ3 (BELL_0024g00310, A0A4Z1K871)
  a 3-demethylubiquinol + S-adenosyl-L-methionine = a ubiquinol + S-adenosyl-L-homocysteine + H(+) [RHEA:44380]
  a 3-demethylubiquinone + S-adenosyl-L-methionine = a ubiquinone + S-adenosyl-L-homocysteine [RHEA:81215]
  a 3,4-dihydroxy-5-(all-trans-polyprenyl)benzoate + S-adenosyl-L-methionine = a 4-hydroxy-3-methoxy-5-(all-trans-polyprenyl)benzoate + S-adenosyl-L-homocysteine + H(+) [RHEA:44452]
Member: 4-hydroxybenzoate polyprenyltransferase (EC 2.5.1.39). Genes: BELL_0113g00070 (A0A4Z1JU09)
  an all-trans-polyprenyl diphosphate + 4-hydroxybenzoate = a 4-hydroxy-3-(all-trans-polyprenyl)benzoate + diphosphate [RHEA:44504]
Member: 3-demethoxyubiquinol 3-hydroxylase (EC 1.14.99.60). Genes: COQ7 (BELL_0452g00100, A0A4Z1JGM5)
  a 5-methoxy-2-methyl-3-(all-trans-polyprenyl)benzene-1,4-diol + AH2 + O2 = a 3-demethylubiquinol + A + H2O [RHEA:50908]
Member: 4-hydroxy-3-methoxy-5-polyprenylbenzoate decarboxylase (EC 4.1.1.130). Genes: COQ4 (BELL_0264g00110, A0A4Z1JSW9)
  a 4-hydroxy-3-methoxy-5-(all-trans-polyprenyl)benzoate + H(+) = a 2-methoxy-6-(all-trans-polyprenyl)phenol + CO2 [RHEA:81179]
Member: 2-methoxy-6-polyprenylphenol 4-hydroxylase (EC 1.14.15.46); 4-hydroxy-3-polyprenylbenzoate 5-hydroxylase (EC 1.14.15.45). Genes: COQ6 (BELL_0035g00090, A0A4Z1K5Q1)
  a 2-methoxy-6-(all-trans-polyprenyl)phenol + 2 reduced [2Fe-2S]-[ferredoxin] + O2 + 2 H(+) = a 2-methoxy-6-(all-trans-polyprenyl)benzene-1,4-diol + 2 oxidized [2Fe-2S]-[ferredoxin] + H2O [RHEA:81183]
  a 4-hydroxy-3-(all-trans-polyprenyl)benzoate + 2 reduced [2Fe-2S]-[ferredoxin] + O2 + 2 H(+) = a 3,4-dihydroxy-5-(all-trans-polyprenyl)benzoate + 2 oxidized [2Fe-2S]-[ferredoxin] + H2O [RHEA:81195]
Other members. Genes: BELL_0022g00160 (A0A4Z1K2M4)
